Vascular smooth muscle contraction - Hirundo rustica (Barn swallow)
KEGG pathway hrt04270
Organism: Hirundo rustica (Barn swallow) (Eukaryotes > Animals > Birds > Passeriformes)
The steps and any description are KEGG's general ones. This genome's genes are matched to them by orthology.
Class: Organismal Systems > Circulatory system

The vascular smooth muscle cell (VSMC) is a highly specialized cell whose principal function is contraction. On contraction, VSMCs shorten, thereby decreasing the diameter of a blood vessel to regulate the blood flow and pressure. The principal mechanisms that regulate the contractile state of VSMCs are changes in cytosolic Ca2+ concentration ([Ca2+]c). In response to vasoconstrictor stimuli, Ca2+ is mobilized from intracellular stores and/or the extracellular space to increase [Ca2+]c in VSMCs. The increase in [Ca2+]c, in turn, activates the Ca2+-CaM-MLCK pathway and stimulates MLC20 phosphorylation, leading to myosin-actin interactions and, hence, the development of contractile force. The sensitivity of contractile myofilaments or MLC20 phosphorylation to Ca2+ can be secondarily modulated by other signaling pathways. During receptor stimulation, the contractile force is greatly enhanced by the inhibition of myosin phosphatase. Rho/Rho kinase, PKC, and arachidonic acid have been proposed to play a pivotal role in this enhancement. The signaling events that mediate relaxation include the removal of a contractile agonist (passive relaxation) and activation of cyclic nucleotide-dependent signaling pathways in the continued presence of a contractile agonist (active relaxation). Active relaxation occurs through the inhibition of both Ca2+ mobilization and myofilament Ca2+ sensitivity in VSMCs.

[Interactions and regulation (reference wiring, genes placed by orthology)]
- Calcium cation activates CALM2/CALM1/120752036 [CALM].
- CALM2/CALM1/120752036 [CALM] activates MYLK4 group (MYLK4, MYLK, MYLK3, MYLK2, 120763591 [MYLK]).
- MYLK4 group activates MYL9 by phosphorylation.
- AGT activates AGTR1.
- AGTR1 activates GNA11/120764798 [GNAQ] and GNA12/GNA13.
- GNA11/120764798 [GNAQ] activates PLA2G12A group (PLA2G12A, PLA2G12B, PLA2G10, PLA2G3, PLA2G1B, PROCA1, PLA2G4F, PLA2G4A, PLA2G6, 120749203 [PLA2G], 120762236 [PLA2G], 120762237 [PLA2G], 120762238 [PLA2G], 120762438 [PLA2G]) and PLCB3/PLCB2/120751182 [PLCB].
- PLA2G12A group activates Arachidonate.
- PLCB3/PLCB2/120751182 [PLCB] activates D-myo-Inositol 1,4,5-trisphosphate and Diacylglycerol.
- D-myo-Inositol 1,4,5-trisphosphate activates ITPR1/ITPR2/ITPR3.
- Diacylglycerol activates PRKCA group (PRKCA, PRKCB, PRKCD, PRKCE, PRKCH, PRKCQ).
- PRKCA group activates BRAF/RAF1.
- BRAF/RAF1 activates MAP2K1/MAP2K2 by phosphorylation.
- MAP2K1/MAP2K2 activates MAPK1 by phosphorylation.
- MAPK1 activates CALD1 by phosphorylation.
- GNA12/GNA13 activates AVPR1A/AVPR1B and ARHGEF12/ARHGEF1/SCNM1.
- AVPR1A/AVPR1B activates GNA11/120764798 [GNAQ].
- ARHGEF12/ARHGEF1/SCNM1 activates RHOA.
- RHOA activates ROCK1/ROCK2.
- ROCK1/ROCK2 inhibits PPP1CA group (PPP1CA, PPP1CB, PPP1CC, PPP1R12A, PPP1R12B).
- PPP1CA group inhibits MYL9 by dephosphorylation.
- L-Noradrenaline activates ADRA1A/ADRA1B/ADRA1D.
- ADRA1A/ADRA1B/ADRA1D activates GNA11/120764798 [GNAQ] and GNA12/GNA13.
- 20-HETE inhibits KCNMA1 group (KCNMA1, KCNMB1, KCNMB4, 120757397 [KCNMB2]).
- The complex of MYL9 + MYH9/MYH11/MYH10 binds ACTA2/ACTG2.
- EDN1/EDN3/120763123 [EDN2] activates EDNRA.
- EDNRA activates GNA11/120764798 [GNAQ] and GNA12/GNA13.
- 120753108 [AVP] activates AVPR1A/AVPR1B.
- Adenosine activates ADORA2A/ADORA2B.
- ADORA2A/ADORA2B activates GNAS.
- GNAS activates ADCY1 group (ADCY1, ADCY2, ADCY5, ADCY6, ADCY7, ADCY8, ADCY9).
- ADCY1 group activates 3',5'-Cyclic AMP.
- 3',5'-Cyclic AMP activates PRKACB.
- PRKACB activates KCNMA1 group.
- PRKACB inhibits MYLK4 group and ITPR1/ITPR2/ITPR3.
- CALCB activates CALCRL/RAMP2/RAMP3.
- CALCRL/RAMP2/RAMP3 activates GNAS.
- ADM/ADM2 activates CALCRL/RAMP2/RAMP3.
- 14,15-EET/11,12-EET/8,9-EET activates KCNMA1 group.
- The complex of MYH9/MYH11/MYH10 + MYL9 dissociates from ACTA2/ACTG2.
- NPPA activates NPR1.
- NPR1 activates 3',5'-Cyclic GMP.
- 3',5'-Cyclic GMP activates PRKG1.
- PRKG1 activates KCNMA1 group and PPP1CA group.
- PRKG1 activates IRAG1 by phosphorylation.
- IRAG1 inhibits ITPR1/ITPR2/ITPR3.
- NPPC/120748936 [NPPC] activates NPR2.
- Nitric oxide activates GUCY1A2 group (GUCY1A2, GUCY1A1, GUCY1B1, 120757399 [GUCY1B]).
- GUCY1A2 group activates 3',5'-Cyclic GMP.

[Genes]
- MYLK4 (120749980): myosin light chain kinase family member 4 isoform X1 [K00907; EC 2.7.11.18]
- MYLK (120754873): myosin light chain kinase, smooth muscle isoform X1 [K00907; EC 2.7.11.18]
- MYLK3 (120757561): myosin light chain kinase 3 isoform X1 [K00907; EC 2.7.11.18]
- MYLK2 (120760151): myosin light chain kinase 2, skeletal/cardiac muscle [K00907; EC 2.7.11.18]
- 120763591: myosin light chain kinase, smooth muscle-like isoform X1 [K00907; EC 2.7.11.18]
- 120749203: secretory phospholipase A2 [K01047; EC 3.1.1.4]
- PLA2G12A (120753411): secretory phospholipase A2 [K01047; EC 3.1.1.4]
- PLA2G12B (120755586): secretory phospholipase A2 [K01047; EC 3.1.1.4]
- PLA2G10 (120759654): secretory phospholipase A2 [K01047; EC 3.1.1.4]
- PLA2G3 (120760666): secretory phospholipase A2 [K01047; EC 3.1.1.4]
- PLA2G1B (120760671): secretory phospholipase A2 [K01047; EC 3.1.1.4]
- PROCA1 (120761361): secretory phospholipase A2 [K01047; EC 3.1.1.4]
- 120762236: secretory phospholipase A2 [K01047; EC 3.1.1.4]
- 120762237: secretory phospholipase A2 [K01047; EC 3.1.1.4]
- 120762238: secretory phospholipase A2 [K01047; EC 3.1.1.4]
- 120762438: secretory phospholipase A2 [K01047; EC 3.1.1.4]
- CALM2 (120751213): calmodulin-2 [K02183]
- 120752036: calmodulin, striated muscle-like [K02183]
- CALM1 (120753594): calmodulin-1 [K02183]
- PRKCA (120760797): protein kinase C alpha type isoform X1 [K02677; EC 2.7.11.13]
- ADRA1A (120764060): alpha-1A adrenergic receptor [K04135]
- ADRA1B (120759215): alpha-1B adrenergic receptor [K04136]
- ADRA1D (120752881): alpha-1D adrenergic receptor [K04137]
- AGTR1 (120757435): type-1 angiotensin II receptor [K04166]
- EDNRA (120752840): endothelin-1 receptor [K04197]
- AVPR1A (120751871): vasopressin V1a receptor [K04226]
- AVPR1B (120762976): vasopressin V1b receptor [K04227]
- ADORA2A (120760477): adenosine receptor A2a isoform X1 [K04266]
- ADORA2B (120761233): adenosine receptor A2b [K04267]
- PRKACB (120756314): cAMP-dependent protein kinase catalytic subunit beta isoform X1 [K04345; EC 2.7.11.11]
- GNA12 (120759457): guanine nucleotide-binding protein subunit alpha-12 [K04346]
- BRAF (120751656): serine/threonine-protein kinase B-raf isoform X1 [K04365; EC 2.7.11.1]
- RAF1 (120758250): RAF proto-oncogene serine/threonine-protein kinase isoform X1 [K04366; EC 2.7.11.1]
- MAP2K1 (120758598): dual specificity mitogen-activated protein kinase kinase 1 [K04368; EC 2.7.12.2]
- MAP2K2 (120763546): dual specificity mitogen-activated protein kinase kinase 2 [K04369; EC 2.7.12.2]
- MAPK1 (120760754): mitogen-activated protein kinase 1 [K04371; EC 2.7.11.24]
- RHOA (120758077): transforming protein RhoA [K04513]
- ROCK1 (120750173): rho-associated protein kinase 1 isoform X1 [K04514; EC 2.7.11.39]
- CALCRL (120755218): calcitonin gene-related peptide type 1 receptor [K04577]
- GNAS (120759928): guanine nucleotide-binding protein G(s) subunit alpha [K04632]
- 120764798: guanine nucleotide-binding protein G(q) subunit alpha [K04634]
- GNA11 (120763365): guanine nucleotide-binding protein subunit alpha-11 [K04635]
- GNA13 (120760940): guanine nucleotide-binding protein subunit alpha-13 isoform X1 [K04639]
- CACNA1C (120751816): voltage-dependent calcium channel L type alpha-1C [K04850]
- CACNA1D (120758054): voltage-dependent L-type calcium channel subunit alpha-1D isoform X2 [K04851]
- CACNA1F (120748203): voltage-dependent calcium channel L type alpha-1F [K04853]
- CACNA1S (120762721): voltage-dependent calcium channel L type alpha-1S [K04857]
- KCNMA1 (120756145): potassium large conductance calcium-activated channel subfamily M alpha member 1 [K04936]
- KCNMB1 (120759075): potassium large conductance calcium-activated channel subfamily M beta member 1 [K04937]
- 120757397: potassium large conductance calcium-activated channel subfamily M beta member 2 [K04938]
- KCNMB4 (120752119): potassium large conductance calcium-activated channel subfamily M beta member 4 [K04941]
- ITPR1 (120758348): inositol 1,4,5-trisphosphate receptor type 1 [K04958]
- ITPR2 (120751508): inositol 1,4,5-triphosphate receptor type 2 [K04959]
- ITPR3 (120762731): inositol 1,4,5-triphosphate receptor type 3 [K04960]
- EDN3 (120760066): endothelin-3 [K05227]
- 120753108: vasotocin-neurophysin VT-like [K05242]
- PLCB3 (120747796): 1-phosphatidylinositol 4,5-bisphosphate phosphodiesterase beta-3 [K05858; EC 3.1.4.11]
- 120751182: 1-phosphatidylinositol 4,5-bisphosphate phosphodiesterase beta-1 isoform X1 [K05858; EC 3.1.4.11]
- PLCB2 (120753689): 1-phosphatidylinositol 4,5-bisphosphate phosphodiesterase beta-2 isoform X1 [K05858; EC 3.1.4.11]
- PRKCD (120758436): protein kinase C delta type isoform X1 [K06068; EC 2.7.11.13]
- PPP1CA (120748088): serine/threonine-protein phosphatase PP1-alpha catalytic subunit [K06269; EC 3.1.3.16]
- PPP1CB (120749759): serine/threonine-protein phosphatase PP1-beta catalytic subunit isoform X1 [K06269; EC 3.1.3.16]
- PPP1CC (120760480): serine/threonine-protein phosphatase PP1-gamma catalytic subunit [K06269; EC 3.1.3.16]
- PPP1R12A (120752392): LOW QUALITY PROTEIN: protein phosphatase 1 regulatory subunit 12A [K06270]
- PRKG1 (120755631): cGMP-dependent protein kinase 1 isoform X1 [K07376; EC 2.7.11.12]
- ARHGEF12 (120762502): rho guanine nucleotide exchange factor 12 isoform X1 [K07532]
- ADCY1 (120758617): adenylate cyclase type 1 [K08041; EC 4.6.1.1]
- ADCY2 (120758559): adenylate cyclase type 2 [K08042; EC 4.6.1.1]
- ADCY5 (120754848): adenylate cyclase type 5 [K08045; EC 4.6.1.1]
- ADCY6 (120764420): adenylate cyclase type 6 [K08046; EC 4.6.1.1]
- ADCY7 (120757744): adenylate cyclase type 7 isoform X1 [K08047; EC 4.6.1.1]
- ADCY8 (120751558): adenylate cyclase type 8 isoform X1 [K08048; EC 4.6.1.1]
- ADCY9 (120759456): adenylate cyclase type 9 isoform X1 [K08049; EC 4.6.1.1]
- RAMP2 (120763838): receptor activity-modifying protein 2 [K08448]
- RAMP3 (120755384): receptor activity-modifying protein 3 isoform X1 [K08449]
- AGT (120749773): angiotensinogen [K09821]
- MYH9 (120752177): myosin-9 [K10352]
- MYH11 (120759740): myosin-11 isoform X1 [K10352]
- MYH10 (120760999): myosin-10 isoform X1 [K10352]
- ACTA2 (120755583): actin, aortic smooth muscle [K12313]
- ACTG2 (120764025): actin, gamma-enteric smooth muscle [K12315]
- GUCY1A2 (120748529): LOW QUALITY PROTEIN: guanylate cyclase soluble subunit alpha-2 [K12318; EC 4.6.1.2]
- GUCY1A1 (120753479): guanylate cyclase soluble subunit alpha-1 [K12318; EC 4.6.1.2]
- GUCY1B1 (120753480): guanylate cyclase soluble subunit beta-1 [K12319; EC 4.6.1.2]
- 120757399: guanylate cyclase soluble subunit beta-2-like isoform X1 [K12319; EC 4.6.1.2]
- NPR1 (120764173): atrial natriuretic peptide receptor 1 [K12323; EC 4.6.1.2]
- NPR2 (120765621): atrial natriuretic peptide receptor 2 [K12324; EC 4.6.1.2]
- CALD1 (120751676): caldesmon [K12327]
- PPP1R12B (120762862): protein phosphatase 1 regulatory subunit 12B isoform X1 [K12329]
- ARHGEF1 (120747768): rho guanine nucleotide exchange factor 1 [K12330]
- SCNM1 (120748166): sodium channel modifier 1 isoform X1 [K12331]
- CALCB (120754196): calcitonin gene-related peptide 2 isoform X1 [K12332]
- ADM (120754185): LOW QUALITY PROTEIN: pro-adrenomedullin [K12333]
- NPPA (120762442): natriuretic peptide A [K12334]
- 120748936: natriuretic peptide C [K12336]
- NPPC (120757299): natriuretic peptide C [K12336]
- IRAG1 (120753701): inositol 1,4,5-triphosphate receptor-associated 1 [K12337]
- MYL9 (120760134): myosin regulatory light polypeptide 9 [K12755]
- PLA2G4F (120754514): cytosolic phospholipase A2 zeta isoform X1 [K16342; EC 3.1.1.4]
- PLA2G4A (120756786): cytosolic phospholipase A2 [K16342; EC 3.1.1.4]
- PLA2G6 (120751910): calcium-independent phospholipase A2 [K16343; EC 3.1.1.4]
- EDN1 (120753499): endothelin-1 [K16366]
- 120763123: endothelin-2-like [K16367]
- ROCK2 (120750590): rho-associated protein kinase 2 isoform X1 [K17388; EC 2.7.11.39]
- PRKCE (120750148): protein kinase C epsilon type isoform X1 [K18050; EC 2.7.11.13]
- PRKCH (120754512): protein kinase C eta type [K18051; EC 2.7.11.13]
- PRKCQ (120752196): protein kinase C theta type [K18052; EC 2.7.11.13]
- PRKCB (120759616): protein kinase C beta type isoform X1 [K19662; EC 2.7.11.13]
- ADM2 (120751491): protein ADM2 [K25343]
